Reactions with no subsystem in Sulfuricurvum kujiense DSM 16994
Subsystem of EMBL GEMs Sulfuricurvum kujiense DSM 16994, a genome-scale metabolic model of Sulfuricurvum kujiense DSM 16994. It holds 9 reactions and 5 genes.

- Arsenate + Reduced thioredoxin -> Arsenite + H2O + Oxidized thioredoxin in the cytosol. Arsenate reductase (thioredoxin) (EC 1.20.4.4), encoded by WP_013460115.1.
- Oxidized glutathione + 2 H2O <-> 2 Reduced glutathione + Hydrogen peroxide in the extracellular space. Glutathione peroxidase, encoded by WP_013460520.1.
- 5-Formamido-1-(5-phospho-D-ribosyl)imidazole-4-carboxamide -> H2O + IMP in the cytosol. IMP cyclohydrolase (EC 3.5.4.10), encoded by WP_013460724.1.
- CTP + 3-Deoxy-D-manno-2-octulosonate -> CMP-3-deoxy-D-manno-octulosonate + Diphosphate in the cytosol. KDOCT (EC 2.7.7.38), encoded by WP_013460607.1.
- 2 Reduced glutathione + S-Sulfo-L-cysteine <-> L-Cysteine + Oxidized glutathione + H+ + Sulfite in the cytosol. SCYSSL, no gene assigned.
- 0.000215957 10-Formyltetrahydrofolate + 0.497466 L-Alanine + 0.000215957 S-Adenosyl-L-methionine + 0.286451 L-Arginine + 0.233442 L-Asparagine + 0.233442 L-Aspartate + 52.4155 ATP + 0.00504062 Calcium + 0.00504062 Chloride + 0.000557809 CoA + 9.68419e-05 Co2+ + 0.129292 CTP + 0.000686609 Cu2+ + 0.0886878 L-Cysteine + 0.0253397 DATP + 0.0261638 DCTP + 0.0261638 DGTP + 0.0253397 DTTP + 0.000215957 FAD + 0.00650293 Fe2+ + 0.00756142 Fe3+ + 0.254849 L-Glutamine + 0.254849 L-Glutamate + 0.59329 Glycine + 0.208303 GTP + 47.0666 H2O + 0.0917461 L-Histidine + 0.281354 L-Isoleucine + 0.189029 Potassium + 0.436303 L-Leucine + 0.332324 L-Lysine + 0.148832 L-Methionine + 0.00840103 Magnesium + 0.000215957 5,10-Methylenetetrahydrofolate + 0.000669178 Mn2+ + 9.68419e-05 Menaquinol 8 + 0.00177318 NAD+ + 0.000432883 NADP+ + 0.179414 L-Phenylalanine + 0.214074 L-Proline + 0.000215957 Pyridoxal 5'-phosphate + 0.000215957 Riboflavin + 0.208977 L-Serine + 0.004201 Sulfate + 0.000215957 5,6,7,8-Tetrahydrofolate + 0.000215957 Thiamine diphosphate + 0.245675 L-Threonine + 0.0550478 L-Tryptophan + 0.133541 L-Tyrosine + 0.0968419 Undecaprenyl-diphospho-N-acetylmuramoyl-(N-acetylglucosamine)-L-ala-D-glu-meso-2,6-diaminopimeloyl-D-ala-D-ala + 0.139553 UTP + 0.409798 L-Valine + 0.000330231 Zinc -> 52.2462 ADP + 52.2462 H+ + 52.242 Phosphate + 0.749462 Diphosphate in the cytosol. Biomass reaction, no gene assigned.
- 8 H+ + Sulfite + 3 Ferredoxin (reduced form 4:2) -> 3 H2O + Hydrogen sulfide + 3 Ferredoxin (oxidized form 4:2) in the cytosol. Sulfite reductase (ferredoxin dependent), no gene assigned.
- L-Glutamate + N-Succinyl-2-L-amino-6-oxoheptanedioate -> 2-Oxoglutarate + N-Succinyl-LL-2,6-diaminoheptanedioate in the cytosol. Succinyldiaminopimelate transaminase (EC 2.6.1.17), encoded by WP_013460463.1.
- D-Fructose -> D-Glucose in the cytosol. Xylose isomerase (EC 5.3.1.5), no gene assigned.